A KEGG organism pathway
Organism: Salinarchaeum sp. Harcht-Bsk1 (Prokaryotes > Archaea > Methanobacteriota > Salinarchaeum)
Genes are placed on KEGG's reference pathway by orthology. The organism may not use every step.

## Reactions
- 1-Hydroxymethylnaphthalene => 1-Naphthaldehyde. 1-Hydroxymethylnaphthalene + NAD+ <=> 1-Naphthaldehyde + NADH + H+ (R06917, EC 1.1.1.1). Catalysed by alcohol dehydrogenase: L593_01010.
- (2-Naphthyl)methanol => 2-Naphthaldehyde. (2-Naphthyl)methanol + NAD+ <=> 2-Naphthaldehyde + NADH + H+ (R06927, EC 1.1.1.1). Catalysed by alcohol dehydrogenase: L593_01010.

This pathway is Naphthalene degradation - Salinarchaeum sp. Harcht-Bsk1.
KEGG pathway sali00626
Class: Metabolism > Xenobiotics biodegradation and metabolism
